Tricarboxylic acid cycle in Leptobacterium flavescens

Class: Carbohydrate metabolism. Proteins placed by automatic annotation (unreviewed entries).

Sub-pathway: (S)-malate from fumarate
Step 1 of 1: fumarate hydratase (EC 4.2.1.2). Genes: fumC (GWK08_10395, A0A6P0UN05)
  (S)-malate = fumarate + H2O [RHEA:12460]

Sub-pathway: isocitrate from oxaloacetate
Step 1 of 2: citrate synthase (unknown stereospecificity) (EC 2.3.3.16); citrate (Si)-synthase (EC 2.3.3.1). Genes: GWK08_17210 (A0A6P0UT78)
  oxaloacetate + acetyl-CoA + H2O = citrate + CoA + H(+) [RHEA:16845]
Step 2 of 2: aconitate hydratase (EC 4.2.1.3). Genes: GWK08_18940 (A0A6P0UUM2)
  citrate = D-threo-isocitrate [RHEA:10336]

Sub-pathway: succinate from succinyl-CoA (ligase route)
Step 1 of 1: succinate--CoA ligase (ADP-forming) (EC 6.2.1.5); succinate--CoA ligase (GDP-forming) (EC 6.2.1.4). Genes: sucD (GWK08_09935, A0A6P0UPJ9), sucC (GWK08_18725, A0A6P0UYH2)
  succinate + ATP + CoA = succinyl-CoA + ADP + phosphate [RHEA:17661]
  GTP + succinate + CoA = succinyl-CoA + GDP + phosphate [RHEA:22120]
